A KEGG organism pathway
Organism: Thunnus thynnus (Atlantic bluefin tuna) (Eukaryotes > Animals > Fishes > other Teleostei)
Projected from a reference pathway through KEGG orthologs, so not all of it need apply to this organism.

Reaction sequence 1:
1. UDP-N-acetyl-alpha-D-glucosamine => N-Acetyl-D-mannosamine. UDP-N-acetyl-alpha-D-glucosamine + H2O <=> N-Acetyl-D-mannosamine + UDP (R00414, EC 3.2.1.183). Catalysed by bifunctional UDP-N-acetylglucosamine 2-epimerase / N-acetylmannosamine kinase: gne (137176151).
2. N-Acetyl-D-mannosamine => N-Acetyl-D-mannosamine 6-phosphate. ATP + N-Acetyl-D-mannosamine <=> ADP + N-Acetyl-D-mannosamine 6-phosphate (R02705, EC 2.7.1.60). Catalysed by bifunctional UDP-N-acetylglucosamine 2-epimerase / N-acetylmannosamine kinase: gne.
3. N-Acetyl-D-mannosamine 6-phosphate <=> N-Acetylneuraminate 9-phosphate. N-Acetylneuraminate 9-phosphate + Orthophosphate <=> N-Acetyl-D-mannosamine 6-phosphate + Phosphoenolpyruvate + H2O (R04435, EC 2.5.1.56, 2.5.1.57). Catalysed by sialic acid synthase: nansa (137176138).
4. N-Acetylneuraminate 9-phosphate => N-Acetylneuraminate. N-Acetylneuraminate 9-phosphate + H2O <=> N-Acetylneuraminate + Orthophosphate (R01805, EC 3.1.3.29). Catalysed by N-acylneuraminate-9-phosphatase: nanp (137196708).
5. N-Acetylneuraminate <=> CMP-N-acetylneuraminate. CTP + N-Acetylneuraminate <=> Diphosphate + CMP-N-acetylneuraminate (R01117, EC 2.7.7.43). Catalysed by N-acylneuraminate/3-deoxy-D-glycero-D-galacto-nononate cytidylyltransferase: cmasa (137174451).
6. CMP-N-acetylneuraminate => CMP-N-glycoloylneuraminate. CMP-N-acetylneuraminate + 2 Ferrocytochrome b5 + Oxygen + 2 H+ <=> CMP-N-glycoloylneuraminate + 2 Ferricytochrome b5 + H2O (R01115, EC 1.14.18.2). Catalysed by CMP-N-acetylneuraminate monooxygenase: cmah (137176228).

Further reactions:
  UDP-glucose => UDP-glucuronate. UDP-glucose + H2O + 2 NAD+ <=> UDP-glucuronate + 2 NADH + 2 H+ (R00286, EC 1.1.1.22). Catalysed by UDPglucose 6-dehydrogenase: ugdh (137179715).
  dTDP-glucose => dTDP-4-oxo-6-deoxy-D-glucose. dTDP-glucose <=> dTDP-4-oxo-6-deoxy-D-glucose + H2O (R06513, EC 4.2.1.46). Catalysed by dTDP-glucose 4,6-dehydratase: 137176869.
  D-Mannose 6-phosphate => 3-Deoxy-D-glycero-D-galacto-non-2-ulopyranosonate 9-phosphate. Phosphoenolpyruvate + D-Mannose 6-phosphate + H2O <=> 3-Deoxy-D-glycero-D-galacto-non-2-ulopyranosonate 9-phosphate + Orthophosphate (R11439, EC 2.5.1.132). Catalysed by sialic acid synthase: nansa.
  3-Deoxy-D-glycero-D-galacto-non-2-ulopyranosonate => CMP-3-deoxy-D-glycero-D-galacto-non-2-ulopyranosonate. CTP + 3-Deoxy-D-glycero-D-galacto-non-2-ulopyranosonate <=> Diphosphate + CMP-3-deoxy-D-glycero-D-galacto-non-2-ulopyranosonate (R11441, EC 2.7.7.92). Catalysed by N-acylneuraminate/3-deoxy-D-glycero-D-galacto-nononate cytidylyltransferase: cmasa.
  GDP-mannose => GDP-4-dehydro-6-deoxy-D-mannose. GDP-mannose <=> GDP-4-dehydro-6-deoxy-D-mannose + H2O (R00888, EC 4.2.1.47). Catalysed by GDPmannose 4,6-dehydratase: gmds (137187365).
  D-Mannose 1-phosphate <=> GDP-mannose. GTP + D-Mannose 1-phosphate <=> Diphosphate + GDP-mannose (R00885, EC 2.7.7.13). Catalysed by mannose-1-phosphate guanylyltransferase: gmppb (137181049), gmppaa (137192478).
  Ferrocytochrome b5 + N-Acetylneuraminate => Ferricytochrome b5 + N-Glycoloyl-neuraminate. N-Acetylneuraminate + 2 Ferrocytochrome b5 + Oxygen + 2 H+ <=> N-Glycoloyl-neuraminate + 2 Ferricytochrome b5 + H2O (R01803, EC 1.14.18.2). Catalysed by CMP-N-acetylneuraminate monooxygenase: cmah.
  N-Glycoloyl-neuraminate <=> CMP-N-glycoloylneuraminate. CTP + N-Glycoloyl-neuraminate <=> Diphosphate + CMP-N-glycoloylneuraminate (R04215, EC 2.7.7.43). Catalysed by N-acylneuraminate/3-deoxy-D-glycero-D-galacto-nononate cytidylyltransferase: cmasa.
  Ferricytochrome b5 => Ferrocytochrome b5. NADH + 2 Ferricytochrome b5 <=> NAD+ + 2 Ferrocytochrome b5 + H+ (R00100, EC 1.6.2.2). Catalysed by cytochrome-b5 reductase: cyb5r3 (137176207), cyb5r2 (137182591), cyb5r4 (137191977).
  N-Acetylneuraminate => N-Acetyl-D-mannosamine. N-Acetylneuraminate <=> N-Acetyl-D-mannosamine + Pyruvate (R01811, EC 4.1.3.3). Catalysed by N-acetylneuraminate lyase: npl (137187928).
  D-Glucose 1-phosphate <=> UDP-glucose. UTP + D-Glucose 1-phosphate <=> Diphosphate + UDP-glucose (R00289, EC 2.7.7.9). Catalysed by UTP--glucose-1-phosphate uridylyltransferase: 137180290, ugp2b (137197364).
  N-Acetyl-alpha-D-glucosamine 1-phosphate => UDP-N-acetyl-alpha-D-glucosamine. UTP + N-Acetyl-alpha-D-glucosamine 1-phosphate <=> Diphosphate + UDP-N-acetyl-alpha-D-glucosamine (R00416, EC 2.7.7.23). Catalysed by UDP-N-acetylglucosamine/UDP-N-acetylgalactosamine diphosphorylase: uap1l1 (137170408), uap1 (137188038).

Name of this pathway: O-Antigen nucleotide sugar biosynthesis - Thunnus thynnus (Atlantic bluefin tuna)
KEGG pathway tty00541
Class: Metabolism > Glycan biosynthesis and metabolism

Modules complete in this genome:
  CMP-Neu5Ac/Neu5Gc biosynthesis, animals, UDP-GlcNAc => CMP-Neu5Ac => CMP-Neu5Gc (M00955)
